Glycine and Serine Metabolism in Oceanibaculum pacificum MCCC 1A02656
Subsystem of EMBL GEMs Oceanibaculum pacificum MCCC 1A02656, a genome-scale metabolic model of Oceanibaculum pacificum MCCC 1A02656. It holds 10 reactions and 14 genes.
The model file names no subsystems; reactions are grouped by the subsystem or pathway that their identifiers have in BiGG, VMH, KEGG or MetaCyc, so a group may be only a fragment of its pathway.

1. D-serine dehydrogenase
   NADP+ + D-Serine <-> 2-Aminomalonate semialdehyde + H+ + NADPH  (cytosol)
   Genes: WP_067554158.1

2. L-serine dehydrogenase, EC 1.1.1.276
   NADP+ + L-Serine <-> 2-Aminomalonate semialdehyde + H+ + NADPH  (cytosol)
   Genes: WP_067554158.1

3. Glycerate kinase, EC 2.7.1.31
   ATP + (R)-Glycerate -> D-Glycerate 2-phosphate + ADP + H+  (cytosol)
   Genes: WP_067553726.1

4. Phosphoglycerate dehydrogenase, EC 1.1.1.95
   3-Phospho-D-glycerate + NAD+ -> 3-Phosphohydroxypyruvate + H+ + NADH  (cytosol)
   Genes: WP_067551941.1 or WP_067553112.1

5. Phosphoserine transaminase, EC 2.6.1.52
   3-Phosphohydroxypyruvate + L-Glutamate -> 2-Oxoglutarate + O-Phospho-L-serine  (cytosol)
   Genes: WP_067551943.1

6. Phosphoserine phosphatase (L-serine), EC 3.1.3.3
   H2O + O-Phospho-L-serine -> Phosphate + L-Serine  (cytosol)
   Genes: WP_067554915.1

7. Glycine hydroxymethyltransferase, reversible, EC 2.1.2.1
   L-Serine + 5,6,7,8-Tetrahydrofolate <-> Glycine + H2O + 5,10-Methylenetetrahydrofolate  (cytosol)
   Genes: WP_067554302.1

8. L-serine deaminase, EC 4.3.1.19
   L-Serine -> Ammonium + Pyruvate  (cytosol)
   Genes: WP_067552763.1 or WP_067559204.1

9. Sarcosine oxidase, EC 1.5.3.1
   H2O + O2 + Sarcosine -> Formaldehyde + Glycine + Hydrogen peroxide  (cytosol)
   Genes: WP_067553763.1 or (WP_067560341.1 and WP_067560342.1 and WP_067560343.1 and WP_067560344.1)

10. L-threonine dehydrogenase, EC 1.1.1.103
   NAD+ + L-Threonine -> L-2-Amino-3-oxobutanoate + H+ + NADH  (cytosol)